Organism: Anthoceros agrestis
Source: MapMan bin assignment (PLAZA 5.0)

Abscisic acid (18):
AagrBONN_evm.TU.Sc2ySwM_117.1590, AagrBONN_evm.TU.Sc2ySwM_117.1612, AagrBONN_evm.TU.Sc2ySwM_117.727, AagrBONN_evm.TU.Sc2ySwM_344.1384, AagrBONN_evm.TU.Sc2ySwM_344.1465, AagrBONN_evm.TU.Sc2ySwM_344.1602, AagrBONN_evm.TU.Sc2ySwM_344.1621, AagrBONN_evm.TU.Sc2ySwM_344.207, AagrBONN_evm.TU.Sc2ySwM_344.287, AagrBONN_evm.TU.Sc2ySwM_344.3221, AagrBONN_evm.TU.Sc2ySwM_344.4006, AagrBONN_evm.TU.Sc2ySwM_344.4009, AagrBONN_evm.TU.Sc2ySwM_362.1317, AagrBONN_evm.TU.Sc2ySwM_362.1343, AagrBONN_evm.TU.Sc2ySwM_368.1764, AagrBONN_evm.TU.Sc2ySwM_368.2268, AagrBONN_evm.TU.Sc2ySwM_369.165, AagrBONN_evm.TU.Sc2ySwM_369.410

Signalling peptides (25):
AagrBONN_evm.TU.Sc2ySwM_344.3222, AagrBONN_evm.TU.Sc2ySwM_368.917, AagrBONN_evm.TU.Sc2ySwM_117.4035, AagrBONN_evm.TU.Sc2ySwM_344.626, AagrBONN_evm.TU.Sc2ySwM_228.4931, AagrBONN_evm.TU.Sc2ySwM_344.610, AagrBONN_evm.TU.Sc2ySwM_368.1140, AagrBONN_evm.TU.Sc2ySwM_228.5149, AagrBONN_evm.TU.Sc2ySwM_117.4036, AagrBONN_evm.TU.Sc2ySwM_344.5687, AagrBONN_evm.TU.Sc2ySwM_228.2813, AagrBONN_evm.TU.Sc2ySwM_368.1751, AagrBONN_evm.TU.Sc2ySwM_228.2810, AagrBONN_evm.TU.Sc2ySwM_344.426, AagrBONN_evm.TU.Sc2ySwM_117.249, AagrBONN_evm.TU.Sc2ySwM_228.5019, AagrBONN_evm.TU.Sc2ySwM_228.2427, AagrBONN_evm.TU.Sc2ySwM_344.5688, AagrBONN_evm.TU.Sc2ySwM_344.1086, AagrBONN_evm.TU.Sc2ySwM_117.967, AagrBONN_evm.TU.Sc2ySwM_368.2440, AagrBONN_evm.TU.Sc2ySwM_117.3979, AagrBONN_evm.TU.Sc2ySwM_368.1750, AagrBONN_evm.TU.Sc2ySwM_344.3809, AagrBONN_evm.TU.Sc2ySwM_344.3189

Auxin (17):
AagrBONN_evm.TU.Sc2ySwM_117.1187, AagrBONN_evm.TU.Sc2ySwM_117.1234, AagrBONN_evm.TU.Sc2ySwM_117.1236, AagrBONN_evm.TU.Sc2ySwM_117.1237, AagrBONN_evm.TU.Sc2ySwM_117.1238, AagrBONN_evm.TU.Sc2ySwM_117.1241, AagrBONN_evm.TU.Sc2ySwM_117.2250, AagrBONN_evm.TU.Sc2ySwM_117.587, AagrBONN_evm.TU.Sc2ySwM_340.1726, AagrBONN_evm.TU.Sc2ySwM_344.2220, AagrBONN_evm.TU.Sc2ySwM_344.3761, AagrBONN_evm.TU.Sc2ySwM_344.474, AagrBONN_evm.TU.Sc2ySwM_344.489, AagrBONN_evm.TU.Sc2ySwM_344.5214, AagrBONN_evm.TU.Sc2ySwM_344.691, AagrBONN_evm.TU.Sc2ySwM_344.933, AagrBONN_evm.TU.Sc2ySwM_368.2703

Brassinosteroid (8):
AagrBONN_evm.TU.Sc2ySwM_228.3491, AagrBONN_evm.TU.Sc2ySwM_340.1721, AagrBONN_evm.TU.Sc2ySwM_362.1631, AagrBONN_evm.TU.Sc2ySwM_117.844, AagrBONN_evm.TU.Sc2ySwM_228.2670, AagrBONN_evm.TU.Sc2ySwM_368.122, AagrBONN_evm.TU.Sc2ySwM_344.5585, AagrBONN_evm.TU.Sc2ySwM_344.4222

Cytokinin (8):
AagrBONN_evm.TU.Sc2ySwM_344.3064, AagrBONN_evm.TU.Sc2ySwM_117.3808, AagrBONN_evm.TU.Sc2ySwM_228.4434, AagrBONN_evm.TU.Sc2ySwM_117.3698, AagrBONN_evm.TU.Sc2ySwM_340.299, AagrBONN_evm.TU.Sc2ySwM_368.2479, AagrBONN_evm.TU.Sc2ySwM_368.3092, AagrBONN_evm.TU.Sc2ySwM_117.2310

Ethylene (10):
AagrBONN_evm.TU.Sc2ySwM_344.1882, AagrBONN_evm.TU.Sc2ySwM_344.5203, AagrBONN_evm.TU.Sc2ySwM_117.756, AagrBONN_evm.TU.Sc2ySwM_369.395, AagrBONN_evm.TU.Sc2ySwM_362.621, AagrBONN_evm.TU.Sc2ySwM_228.2792, AagrBONN_evm.TU.Sc2ySwM_368.249, AagrBONN_evm.TU.Sc2ySwM_117.4205, AagrBONN_evm.TU.Sc2ySwM_228.5826, AagrBONN_evm.TU.Sc2ySwM_117.3517

Gibberellin (25):
AagrBONN_evm.TU.Sc2ySwM_340.7, AagrBONN_evm.TU.Sc2ySwM_362.325, AagrBONN_evm.TU.Sc2ySwM_344.2250, AagrBONN_evm.TU.Sc2ySwM_117.361, AagrBONN_evm.TU.Sc2ySwM_362.1078, AagrBONN_evm.TU.Sc2ySwM_362.2007, AagrBONN_evm.TU.Sc2ySwM_344.5554, AagrBONN_evm.TU.Sc2ySwM_344.303, AagrBONN_evm.TU.Sc2ySwM_228.514, AagrBONN_evm.TU.Sc2ySwM_340.10, AagrBONN_evm.TU.Sc2ySwM_362.1098, AagrBONN_evm.TU.Sc2ySwM_362.2847, AagrBONN_evm.TU.Sc2ySwM_228.291, AagrBONN_evm.TU.Sc2ySwM_362.2830, AagrBONN_evm.TU.Sc2ySwM_362.328, AagrBONN_evm.TU.Sc2ySwM_362.1802, AagrBONN_evm.TU.Sc2ySwM_117.2321, AagrBONN_evm.TU.Sc2ySwM_340.4, AagrBONN_evm.TU.Sc2ySwM_228.360, AagrBONN_evm.TU.Sc2ySwM_117.3484, AagrBONN_evm.TU.Sc2ySwM_368.203, AagrBONN_evm.TU.Sc2ySwM_368.8, AagrBONN_evm.TU.Sc2ySwM_117.2327, AagrBONN_evm.TU.Sc2ySwM_117.3480, AagrBONN_evm.TU.Sc2ySwM_368.26

Jasmonic acid (5):
AagrBONN_evm.TU.Sc2ySwM_117.988, AagrBONN_evm.TU.Sc2ySwM_344.4112, AagrBONN_evm.TU.Sc2ySwM_117.4043, AagrBONN_evm.TU.Sc2ySwM_228.1010, AagrBONN_evm.TU.Sc2ySwM_228.998

Salicylic acid (2):
AagrBONN_evm.TU.Sc2ySwM_117.3968, AagrBONN_evm.TU.Sc2ySwM_228.2269

Strigolactone (8):
AagrBONN_evm.TU.Sc2ySwM_344.13, AagrBONN_evm.TU.Sc2ySwM_344.2930, AagrBONN_evm.TU.Sc2ySwM_228.5349, AagrBONN_evm.TU.Sc2ySwM_344.4102, AagrBONN_evm.TU.Sc2ySwM_344.2007, AagrBONN_evm.TU.Sc2ySwM_344.4691, AagrBONN_evm.TU.Sc2ySwM_228.1793, AagrBONN_evm.TU.Sc2ySwM_117.1981

MapMan bin: Phytohormone action
Identifier: 11
Child terms with annotated genes: Phytohormone action > abscisic acid (18); Phytohormone action > signalling peptides (25); Phytohormone action > auxin (17); Phytohormone action > brassinosteroid (8); Phytohormone action > cytokinin (8); Phytohormone action > ethylene (10); Phytohormone action > gibberellin (25); Phytohormone action > jasmonic acid (5); Phytohormone action > salicylic acid (2); Phytohormone action > strigolactone (8)
